# Homologous recombination - Nocardia yamanashiensis
KEGG pathway nya03440
Organism: Nocardia yamanashiensis (Prokaryotes > Bacteria > Actinomycetota > Nocardia)
Derived from the reference map by orthology, which does not show that the pathway is active here.
Class: Genetic Information Processing > Replication and repair

Homologous recombination (HR) is essential for the accurate repair of DNA double-strand breaks (DSBs), potentially lethal lesions. HR takes place in the late S-G2 phase of the cell cycle and involves the generation of a single-stranded region of DNA, followed by strand invasion, formation of a Holliday junction, DNA synthesis using the intact strand as a template, branch migration and resolution. It is investigated that RecA/Rad51 family proteins play a central role. The breast cancer susceptibility protein Brca2 and the RecQ helicase BLM (Bloom syndrome mutated) are tumor suppressors that maintain genome integrity, at least in part, through HR.

Genes
* LTV02_37980: single-stranded DNA-binding protein [K03111]
* ssb (LTV02_17955): single-stranded DNA-binding protein [K03111]
* LTV02_32200: single-stranded DNA-binding protein [K03111]
* recF (LTV02_31505): DNA replication/repair protein RecF [K03629]
* recO (LTV02_18640): DNA repair protein RecO [K03584]
* recR (LTV02_30095): recombination mediator RecR [K06187]
* recA (LTV02_02880): recombinase RecA [K03553]
* polA (LTV02_35310): DNA polymerase I [K02335; EC 2.7.7.7]
* ruvA (LTV02_05875): Holliday junction branch migration protein RuvA [K03550]
* ruvB (LTV02_05880): Holliday junction branch migration DNA helicase RuvB [K03551; EC 5.6.2.4]
* ruvC (LTV02_05870): crossover junction endodeoxyribonuclease RuvC [K01159; EC 3.1.21.10]
* recG (LTV02_01040): ATP-dependent DNA helicase RecG [K03655; EC 5.6.2.4]
* LTV02_13990: UvrD-helicase domain-containing protein [K03582; EC 3.1.11.5]
* recC (LTV02_13995): exodeoxyribonuclease V subunit gamma [K03583; EC 3.1.11.5]
* recD (LTV02_13985): exodeoxyribonuclease V subunit alpha [K03581; EC 3.1.11.5]
* dnaE (LTV02_34805): DNA polymerase III subunit alpha [K02337; EC 2.7.7.7]
* dnaN (LTV02_31510): DNA polymerase III subunit beta [K02338; EC 2.7.7.7]
* LTV02_30170: DNA polymerase III subunit gamma and tau [K02343; EC 2.7.7.7]
* holA (LTV02_38855): DNA polymerase III subunit delta [K02340; EC 2.7.7.7]
* LTV02_29495: DNA polymerase III subunit delta' [K02341; EC 2.7.7.7]
* LTV02_29700: TerD family protein [K02342; EC 2.7.7.7]
* LTV02_34320: DEDD exonuclease domain-containing protein [K02342; EC 2.7.7.7]
* LTV02_06770: primosomal protein N' [K04066; EC 5.6.2.4]
